Methylglyoxal degradation in Aestuariivirga litoralis

Class: Secondary metabolite metabolism. Proteins placed by automatic annotation (unreviewed entries).

Sub-pathway: (R)-lactate from methylglyoxal
Step 2 of 2: hydroxyacylglutathione hydrolase (EC 3.1.2.6). Genes: gloB (DK847_08735, A0A2W2BNF7)
  an S-(2-hydroxyacyl)glutathione + H2O = a 2-hydroxy carboxylate + glutathione + H(+) [RHEA:21864]
